Metabolic network rhea_LEIIN of Leishmania infantum: one group of reactions.

- thymine dioxygenase: 2-oxoglutarate + thymine + O2 <=> 5-hydroxymethyluracil + CO2 + succinate [generic compartment 1]. Genes: JBP2 or JBP1

Group: Oxidoreductases: acting on paired donors, with incorporation or reduction of molecular oxygen. The oxygen incorporated need not be derived from O2 (EC 1.14)
